One subsystem of EMBL GEMs Corynebacterium halotolerans YIM 70093 DSM 44683, a genome-scale metabolic model of Corynebacterium halotolerans YIM 70093 DSM 44683: 68 reactions and 36 genes.
The model file names no subsystems; reactions are grouped by the subsystem or pathway that their identifiers have in BiGG, VMH, KEGG or MetaCyc, so a group may be only a fragment of its pathway.

reaction | equation | compartment | EC | gene rule | PMID
Adenosine deaminase | Adenosine + H+ + H2O -> Inosine + Ammonium | cytosol | 3.5.4.4 | WP_015400073.1 | -
Insosine kinase | ATP + Inosine -> ADP + H+ + IMP | cytosol | 2.7.1.73 | - | -
Adenylate kinase | AMP + ATP <-> 2 ADP | cytosol | 2.7.4.3 | WP_015399969.1 | -
Adentylate kinase (GTP) | AMP + GTP <-> ADP + GDP | cytosol | 2.7.4.4 | WP_015399969.1 | -
Adenylate cyclase | ATP -> CAMP + Diphosphate | cytosol | 4.6.1.1 | WP_015399466.1 | -
3',5'-cyclic-nucleotide phosphodiesterase | CAMP + H2O -> AMP + H+ | cytosol | 3.1.4.53 | WP_015400545.1 | -
AMP nucleosidase | AMP + H2O -> Adenine + Alpha-D-Ribose 5-phosphate | cytosol | 3.2.2.4 | WP_015399545.1 | -
Adenine phosphoribosyltransferase | Adenine + 5-Phospho-alpha-D-ribose 1-diphosphate -> AMP + Diphosphate | cytosol | 2.4.2.8 | WP_015401032.1 | -
Ap4A synthetase | 2 ATP + H+ -> P1,P4-Bis(5'-adenosyl) tetraphosphate + Diphosphate | cytosol | 2.7.7 | WP_027004403.1 | -
Ap4A hydrolase | P1,P4-Bis(5'-adenosyl) tetraphosphate + H2O -> 2 ADP + 2 H+ | cytosol | 3.6.1.41 | WP_081602174.1 | -
ATP amine hydrolysis (spontaneous) | ATP + H+ + H2O -> ITP + Ammonium | cytosol | 3.5.4.18 | none (spontaneous) | -
Adentylate kinase (ITP) | AMP + ITP <-> ADP + IDP | cytosol | - | WP_015399969.1 | -
Nucleoside-triphosphatase (ITP) | H2O + ITP -> H+ + IDP + Phosphate | cytosol | 3.6.1.5 | WP_015400187.1 | -
Nucleoside triphosphate pyrophosphorylase (itp) | H2O + ITP -> H+ + IMP + Diphosphate | cytosol | 3.6.1.8 | WP_015401724.1 | -
Cytosine deaminase | Cytosine + H+ + H2O -> Ammonium + Uracil | cytosol | 3.5.4.1 | WP_015399720.1 | -
Uracil phosphoribosyltransferase | 5-Phospho-alpha-D-ribose 1-diphosphate + Uracil -> Diphosphate + UMP | cytosol | 2.4.2.9 | WP_015400078.1 or WP_015400989.1 | -
5'-nucleotidase (UMP) | H2O + UMP -> Phosphate + Uridine | cytosol | 3.1.3.5 | WP_015402067.1 | -
UMP kinase | ATP + UMP <-> ADP + UDP | cytosol | 2.7.4.4 | WP_015400823.1 or WP_015401191.1 | -
Cytidylate kinase (CMP) | ATP + CMP <-> ADP + CDP | cytosol | 2.7.4.25 | WP_015400823.1 | -
Nucleoside-diphosphate kinase (ATP:CDP) | ATP + CDP <-> ADP + CTP | cytosol | 2.7.4.6 | WP_015401612.1 | -
Nucleoside-triphosphatase (CTP) | CTP + H2O -> CDP + H+ + Phosphate | cytosol | 3.6.1.5 | WP_015400187.1 | -
Ribonucleoside-diphosphate reductase (CDP) | CDP + Reduced thioredoxin -> DCDP + H2O + Oxidized thioredoxin | cytosol | 1.17.4.1 | WP_015402213.1 or (WP_015401743.1 and WP_027004336.1) | -
Cytidylate kinase (dCMP) | ATP + DCMP <-> ADP + DCDP | cytosol | 2.7.4.25 | WP_015400823.1 | -
Nucleoside-diphosphate kinase (ATP:dCDP) | ATP + DCDP <-> ADP + DCTP | cytosol | 2.7.4.6 | WP_015401612.1 | -
DCTP deaminase | DCTP + H+ + H2O -> DUTP + Ammonium | cytosol | 3.5.4.13 | WP_015401988.1 | -
DUTP diphosphatase | DUTP + H2O -> DUMP + H+ + Diphosphate | cytosol | 3.6.1.23 | WP_015400393.1 or WP_015401065.1 | -
5'-nucleotidase (dUMP) | DUMP + H2O -> Deoxyuridine + Phosphate | cytosol | 3.1.3.89 | WP_015402067.1 | -
Deoxyuridine kinase (ATP:Deoxyuridine) | ATP + Deoxyuridine -> ADP + DUMP + H+ | cytosol | 2.7.1.21 | WP_015400479.1 | -
Thymidylate synthase | DUMP + 5,10-Methylenetetrahydrofolate -> 7,8-Dihydrofolate + DTMP | cytosol | 2.1.1.45 | WP_015400263.1 or WP_015401131.1 | -
DTMP kinase | ATP + DTMP <-> ADP + DTDP | cytosol | 2.7.4.9 | WP_015400173.1 | -
Nucleoside-diphosphate kinase (ATP:dTDP) | ATP + DTDP <-> ADP + DTTP | cytosol | 2.7.4.6 | WP_015401612.1 | -
Nucleoside triphosphate pyrophosphorylase (dttp) | DTTP + H2O -> DTMP + H+ + Diphosphate | cytosol | 3.6.1.19 | WP_015400393.1 | -
5'-nucleotidase (dTMP) | DTMP + H2O -> Phosphate + Thymidine | cytosol | 3.1.3.89 | WP_015402067.1 | -
Thymidine kinase (ATP:thymidine) | ATP + Thymidine -> ADP + DTMP + H+ | cytosol | 2.7.1.21 | WP_015400479.1 | -
Thymidine phosphorylase | Phosphate + Thymidine <-> 2-Deoxy-D-ribose 1-phosphate + Thymine | cytosol | 2.4.2.4 | - | -
Nucleoside-diphosphate kinase (ATP:dUDP) | ATP + DUDP <-> ADP + DUTP | cytosol | 2.7.4.6 | WP_015401612.1 | -
Nucleoside triphosphate pyrophosphorylase (dctp) | DCTP + H2O -> DCMP + H+ + Diphosphate | cytosol | 3.6.1.65 | WP_015400393.1 or WP_015400513.1 | -
Nucleoside triphosphate pyrophosphorylase (ctp) | CTP + H2O -> CMP + H+ + Diphosphate | cytosol | 3.6.1.8 | WP_015400393.1 or WP_015400513.1 | -
GTP diphosphohydrolase | GTP + 2 H2O -> GMP + 2 H+ + 2 Phosphate | cytosol | 3.6.1.5 | WP_015401031.1 | -
Guanylate kinase (GMP:ATP) | ATP + GMP <-> ADP + GDP | cytosol | 2.7.4.8 | WP_015400982.1 | -
GTP amine hydrolysis (spontaneous) | GTP + H+ + H2O -> Ammonium + XTP | cytosol | - | none (spontaneous) | -
Nucleoside triphosphate pyrophosphorylase (xtp) | H2O + XTP -> H+ + Diphosphate + Xanthosine 5'-phosphate | cytosol | 3.6.1.66 | WP_015401724.1 | -
Guanylate cyclase | GTP -> 3',5'-Cyclic GMP + Diphosphate | cytosol | 4.6.1.2 | WP_015399466.1 | -
3',5'-cyclic-nucleotide phosphodiesterase | 3',5'-Cyclic GMP + H2O -> GMP + H+ | cytosol | 3.1.4.35 | WP_015400545.1 | -
Guanine phosphoribosyltransferase | Guanine + 5-Phospho-alpha-D-ribose 1-diphosphate -> GMP + Diphosphate | cytosol | 2.4.2.8 | - | -
Hypoxanthine dehydrogenase | H2O + Hypoxanthine + NAD+ -> H+ + NADH + Xanthine | cytosol | 1.17.1.4 | WP_015401396.1 | -
Xanthine dehydrogenase | H2O + NAD+ + Xanthine -> H+ + NADH + Urate | cytosol | 1.17.1.4 | WP_015401396.1 | -
Hypoxanthine phosphoribosyltransferase (Hypoxanthine) | Hypoxanthine + 5-Phospho-alpha-D-ribose 1-diphosphate -> IMP + Diphosphate | cytosol | 2.4.2.8 | WP_015401866.1 | -
Nucleoside-diphosphate kinase (ATP:GDP) | ATP + GDP <-> ADP + GTP | cytosol | 2.7.4.6 | WP_015401612.1 | -
Nucleoside-diphosphate kinase (ATP:UDP) | ATP + UDP <-> ADP + UTP | cytosol | 2.7.4.6 | WP_015401612.1 | -
Nucleoside triphosphate pyrophosphorylase (utp) | H2O + UTP -> H+ + Diphosphate + UMP | cytosol | 3.6.1.8 | WP_015400393.1 | -
Nicotinate-nucleotide adenylyltransferase | ATP + H+ + Nicotinate D-ribonucleotide <-> Deamino-NAD+ + Diphosphate | cytosol | 2.7.7.18 | WP_027004276.1 | -
5'-nucleotidase (UMP) | H2O + UMP -> Phosphate + Uridine | periplasm | 3.1.3.5 | WP_015401029.1 | -
Nucleoside-triphosphatase (GTP) | GTP + H2O -> GDP + H+ + Phosphate | cytosol | 3.6.5.6 | WP_015400187.1 | -
Nucleoside triphosphate pyrophosphorylase (gtp) | GTP + H2O -> GMP + H+ + Diphosphate | cytosol | 3.6.1.8 | WP_015400393.1 or WP_015400513.1 | -
Nucleoside triphosphate pyrophosphorylase (atp) | ATP + H2O -> AMP + H+ + Diphosphate | cytosol | 3.6.1.8 | WP_015400393.1 | -
Nucleoside triphosphate tripolyhydrolase | GTP + H2O -> Guanosine + Inorganic triphosphate | cytosol | - | WP_015401483.1 | -
Guanosine kinase | ATP + Guanosine -> ADP + GMP + H+ | cytosol | 2.7.1.73 | - | -
Ribonucleoside-diphosphate reductase (ADP) | ADP + Reduced thioredoxin -> DADP + H2O + Oxidized thioredoxin | cytosol | 1.17.4.1 | WP_015402213.1 | -
Deoxyadenylate kinase | ATP + DAMP <-> ADP + DADP | cytosol | 2.7.4.3 | WP_015402207.1 | -
Nucleoside-diphosphate kinase (ATP:dADP) | ATP + DADP <-> ADP + DATP | cytosol | 2.7.4.6 | WP_015401612.1 | -
Nucleoside triphosphate pyrophosphorylase (datp) | DATP + H2O -> DAMP + H+ + Diphosphate | cytosol | 3.6.1.19 | WP_015400393.1 or WP_015400513.1 | -
Ribonucleoside-diphosphate reductase (GDP) | GDP + Reduced thioredoxin -> DGDP + H2O + Oxidized thioredoxin | cytosol | 1.17.4.1 | WP_015402213.1 or (WP_015401743.1 and WP_027004336.1) | -
Deoxyguanylate kinase (dGMP:ATP) | ATP + DGMP <-> ADP + DGDP | cytosol | 2.7.4.8 | WP_015400982.1 | -
Nucleoside-diphosphate kinase (ATP:dGDP) | ATP + DGDP <-> ADP + DGTP | cytosol | 2.7.4.6 | WP_015401612.1 | -
Nucleoside triphosphate pyrophosphorylase (dgtp) | DGTP + H2O -> DGMP + H+ + Diphosphate | cytosol | 3.6.1.19 | WP_015400393.1 or WP_015400513.1 | -
Nucleoside triphosphate tripolyhydrolase | DGTP + H2O -> Deoxyguanosine + Inorganic triphosphate | cytosol | 3.1.5.1 | WP_015401483.1 | -
Ribonucleoside-diphosphate reductase (UDP) | Reduced thioredoxin + UDP -> DUDP + H2O + Oxidized thioredoxin | cytosol | 1.17.4.1 | WP_015402213.1 | -

Subsystem: Nucleotide Salvage Pathway